Methylglyoxal Degradation III (SMP0532240)

Organism: Neisseria elongata subsp. glycolytica ATCC 29315
Category: Metabolite Pathway / Metabolic
Propagated by homology from SMP0002091

Genes in the diagram:
smc

Compounds and other labels in the diagram:
(S)-Propane-1,2-diol; Hydrogen Ion; Hydroxyacetone; L-Threonine; NAD; NADH; NADP; NADPH; Protein; Pyruvaldehyde

Description:
Methylglyoxal, also known as pyruvaldehyde, is a cytotoxic compound derived from pyruvic acid. In E. coli, there are at least eight pathways that are responsible for the detoxification of methylglyoxal. The first reaction in this pathway is the reversible reduction of pyruvaldehyde to hydroxyacetone, along with the cofactor NADPH, catalyzed by an uncharacterized protein encoded by the yghZ gene, now known to be L-glyceraldehyde 3-phosphate reductase. Following this, hydroxyacetone is oxidized into (S)-propane-1,2-diol by the glycerol dehydrogenase enzyme, using NAD as a cofactor. Finally, (S)-propane-1,2-diol is transported into the periplasmic space.